RNA processing > RNA modification > tRNA-derived fragment biogenesis > T2-type RNase (RNS)
Glycine max, MapMan bin assignment (PLAZA 5.0)

Identifier: 16.5.11.1
Parent bin: RNA processing > RNA modification > tRNA-derived fragment biogenesis

Genes assigned to this bin (15):
LOC100777706, LOC100527255, Glyma.12G115100, LOC100817818, Glyma.16G028200, Glyma.03G194500, Glyma.20G041900, LOC100306447, LOC100815855, LOC100305644, LOC100778239, LOC100782011, LOC100527374, LOC100815624, LOC100819054
